Organism: Paraburkholderia phenazinium. Proteins placed by automatic annotation (unreviewed entries).

Sub-pathway: acetoacetate and fumarate from L-phenylalanine
Step 1 of 6: phenylalanine 4-monooxygenase (EC 1.14.16.1). Genes: SAMN05444165_6381 (A0A1N6L7F9)
  (6R)-L-erythro-5,6,7,8-tetrahydrobiopterin + L-phenylalanine + O2 = (4aS,6R)-4a-hydroxy-L-erythro-5,6,7,8-tetrahydrobiopterin + L-tyrosine [RHEA:20273]
Step 4 of 6: homogentisate 1,2-dioxygenase (EC 1.13.11.5). Genes: hmgA (SAMN05444165_7394, A0A1N6LHR4)
  homogentisate + O2 = 4-maleylacetoacetate + H(+) [RHEA:15449]

Not placed at a step:
Other members. Genes: SAMN05444165_7393 (A0A1N6LHH7)

Pathway: L-phenylalanine degradation (amino-acid degradation) in Paraburkholderia phenazinium.
